A KEGG organism pathway
Organism: Xanthomonas hyacinthi (Prokaryotes > Bacteria > other Gammaproteobacteria > Xanthomonas)
Projected from a reference pathway through KEGG orthologs, so not all of it need apply to this organism.

Reaction sequence 1:
Step 1: L-Glutamate => N-Acetyl-L-glutamate. Acetyl-CoA + L-Glutamate <=> CoA + N-Acetyl-L-glutamate (R00259, EC 2.3.1.1). Catalysed by bifunctional N-acetylglutamate synthase/kinase: FZ025_17125.
Step 2: N-Acetyl-L-glutamate => N-Acetyl-L-glutamate 5-phosphate. ATP + N-Acetyl-L-glutamate <=> ADP + N-Acetyl-L-glutamate 5-phosphate (R02649, EC 2.7.2.8). Catalysed by bifunctional N-acetylglutamate synthase/kinase: FZ025_17125.
Step 3: N-Acetyl-L-glutamate 5-phosphate => N-Acetyl-L-glutamate 5-semialdehyde. N-Acetyl-L-glutamate 5-semialdehyde + Orthophosphate + NADP+ <=> N-Acetyl-L-glutamate 5-phosphate + NADPH + H+ (R03443, EC 1.2.1.38). Catalysed by N-acetyl-gamma-glutamyl-phosphate reductase: FZ025_17135.
Step 4: N-Acetyl-L-glutamate 5-semialdehyde => N-Acetylornithine. N-Acetylornithine + 2-Oxoglutarate <=> N-Acetyl-L-glutamate 5-semialdehyde + L-Glutamate (R02283, EC 2.6.1.11). Catalysed by acetylornithine/N-succinyldiaminopimelate aminotransferase: FZ025_13050.
Step 5: N-Acetylornithine + Carbamoyl phosphate => N-Acetyl-L-citrulline. Carbamoyl phosphate + N-Acetylornithine <=> Orthophosphate + N-Acetyl-L-citrulline (R07245, EC 2.1.3.9). Catalysed by N-acetylornithine carbamoyltransferase: FZ025_17105.
Step 6: N-Acetyl-L-citrulline => L-Citrulline. N-Acetyl-L-citrulline + H2O <=> Acetate + L-Citrulline (R09107, EC 3.5.1.16). Catalysed by acetylornithine deacetylase: argE (FZ025_11230), FZ025_17120.
Step 7: L-Citrulline + L-Aspartate => N-(L-Arginino)succinate. ATP + L-Citrulline + L-Aspartate <=> AMP + Diphosphate + N-(L-Arginino)succinate (R01954, EC 6.3.4.5). Catalysed by argininosuccinate synthase: FZ025_17110.
Step 8: N-(L-Arginino)succinate => L-Arginine + Fumarate. N-(L-Arginino)succinate <=> Fumarate + L-Arginine (R01086, EC 4.3.2.1). Catalysed by argininosuccinate lyase: argH (FZ025_17140).

Reaction sequence 2 (genes listed for only part of it):
Step 1: Ammonia => L-Glutamine. ATP + L-Glutamate + Ammonia <=> ADP + Orthophosphate + L-Glutamine (R00253, EC 6.3.1.2). Catalysed by glutamine synthetase: FZ025_00940, FZ025_00950, glnA (FZ025_09135).
Step 2: L-Glutamine => Carbamoyl phosphate. 2 ATP + L-Glutamine + HCO3- + H2O <=> 2 ADP + Orthophosphate + L-Glutamate + Carbamoyl phosphate (R00575, EC 6.3.5.5). Catalysed by carbamoyl-phosphate synthase large subunit: carB (FZ025_18925); carbamoyl-phosphate synthase small subunit: carA (FZ025_18915).
Step 3: Carbamoyl phosphate => L-Citrulline. Reaction R01398. No gene is listed for this step.
Step 4: L-Citrulline => N-(L-Arginino)succinate. Reaction R01954 (FZ025_17110), as in step 7 of reaction sequence 1.
Step 5: N-(L-Arginino)succinate => L-Arginine. Reaction R01086 (argH), as in step 8 of reaction sequence 1.
Step 6: L-Arginine => CO2 + Ammonia. L-Arginine + 2 H2O <=> L-Ornithine + CO2 + 2 Ammonia (R13308, EC 3.5.3.27). Catalysed by arginine dihydrolase: FZ025_16770.

Further reactions:
* N-Acetylornithine => L-Ornithine. N-Acetylornithine + H2O <=> Acetate + L-Ornithine (R00669, EC 3.5.1.16). Catalysed by acetylornithine deacetylase: argE, FZ025_17120.
* L-Arginine => L-Ornithine + Urea. L-Arginine + H2O <=> L-Ornithine + Urea (R00551, EC 3.5.3.1). Catalysed by arginase: rocF (FZ025_09340).
* L-Glutamate <=> Ammonia. L-Glutamate + NAD+ + H2O <=> 2-Oxoglutarate + Ammonia + NADH + H+ (R00243, EC 1.4.1.2). Catalysed by glutamate dehydrogenase: FZ025_17900.
* L-Glutamine => Ammonia. L-Glutamine + H2O <=> L-Glutamate + Ammonia (R00256, EC 6.3.5.5). Catalysed by carbamoyl-phosphate synthase large subunit: carB; carbamoyl-phosphate synthase small subunit: carA.
* 2-Oxoglutarate => L-Glutamate. L-Alanine + 2-Oxoglutarate <=> Pyruvate + L-Glutamate (R00258, EC 2.6.1.2). Catalysed by alanine-synthesizing transaminase: FZ025_12645.

Compounds on the reference map, across all species:
CO2; Ammonia; L-Glutamate; 2-Oxoglutarate; L-Aspartate; L-Arginine; L-Glutamine; L-Ornithine; Urea; Fumarate; Carbamoyl phosphate; L-Citrulline; N-Acetylornithine; N-Acetyl-L-glutamate; Urea-1-carboxylate; N-Acetyl-L-glutamate 5-semialdehyde; N-(L-Arginino)succinate; N-Acetyl-L-glutamate 5-phosphate; N-Acetyl-L-citrulline; LysW-L-glutamate; LysW-L-glutamyl 5-phosphate; LysW-L-glutamate 5-semialdehyde; LysW-L-ornithine

This pathway is Arginine biosynthesis - Xanthomonas hyacinthi.
KEGG pathway xhy00220
Class: Metabolism > Amino acid metabolism

Modules complete in this genome:
* Ornithine biosynthesis, glutamate => ornithine (M00028)
* Arginine biosynthesis, glutamate => acetylcitrulline => arginine (M00845)

Related pathways:
* Citrate cycle (TCA cycle); Pyrimidine metabolism; Alanine, aspartate and glutamate metabolism; Arginine and proline metabolism; D-Amino acid metabolism; Nitrogen metabolism
